Galactose metabolism in Paeniclostridium sordellii UMC1
Subsystem of AGORA2 Paeniclostridium sordellii UMC1, a genome-scale metabolic model of Paeniclostridium sordellii UMC1, version 2.01. It holds 6 reactions and 10 genes.
Reactions are grouped by the subsystem they have in other AGORA2 strains.

reaction | equation | compartment | EC | gene rule | PMID
GALU: UTP-Glucose-1-Phosphate Uridylyltransferase | D-Glucose 1-phosphate + H+ + UTP ⇌ Diphosphate + UDPglucose | cytoplasm | 2.7.7.9 | Paeniclostridium_sordellii_UMC1__.RAST.CDS.2213 or Paeniclostridium_sordellii_UMC1__.RAST.CDS.1919 or Paeniclostridium_sordellii_UMC1__.RAST.CDS.1867 | -
UDPG4E: UDPglucose 4-Epimerase | UDPglucose ⇌ UDP-D-galactose(2-) | cytoplasm | 5.1.3.2 | Paeniclostridium_sordellii_UMC1__.RAST.CDS.2212 or Paeniclostridium_sordellii_UMC1__.RAST.CDS.1943 | -
GALT: Galactose-1-Phosphate Uridylyltransferase | D-galactopyranose 1-phosphate + H+ + UTP ⇌ Diphosphate + UDP-D-galactose(2-) | cytoplasm | 2.7.7.10, 2.7.7.64 | Paeniclostridium_sordellii_UMC1__.RAST.CDS.1774 or Paeniclostridium_sordellii_UMC1__.RAST.CDS.3166 | -
LACZ: b-galactosidase | H2O + Lactose → D-Galactose + D-glucose | cytoplasm | 3.2.1.23 | Paeniclostridium_sordellii_UMC1__.RAST.CDS.814 | -
GALK: Galactokinase | ATP + D-Galactose → ADP + D-galactopyranose 1-phosphate + H+ | cytoplasm | 2.7.1.6 | Paeniclostridium_sordellii_UMC1__.RAST.CDS.1775 | -
TGBPA: Tagatose-bisphosphate aldolase | D-Tagatose 1,6-biphosphate ⇌ Dihydroxyacetone phosphate + Glyceraldehyde 3-phosphate | cytoplasm | 4.1.2.40 | Paeniclostridium_sordellii_UMC1__.RAST.CDS.555 | -

Genes: Paeniclostridium_sordellii_UMC1__.RAST.CDS.1775, Paeniclostridium_sordellii_UMC1__.RAST.CDS.1774, Paeniclostridium_sordellii_UMC1__.RAST.CDS.3166, Paeniclostridium_sordellii_UMC1__.RAST.CDS.2213, Paeniclostridium_sordellii_UMC1__.RAST.CDS.1919, Paeniclostridium_sordellii_UMC1__.RAST.CDS.1867, Paeniclostridium_sordellii_UMC1__.RAST.CDS.814, Paeniclostridium_sordellii_UMC1__.RAST.CDS.555, Paeniclostridium_sordellii_UMC1__.RAST.CDS.2212, Paeniclostridium_sordellii_UMC1__.RAST.CDS.1943